Reactive oxygen species (ROS) homeostasis

Organism: Setaria viridis
Source: Plant Reactome R-SVI-9607141

Inferred computationally, by protein orthology, from the curated rice pathway; names of forms and residue numbers follow that pathway's proteins.

Part of: Detoxification; Root angle formation: elongation and curvature response
Child pathways:
- Generation of superoxide radicals
- Removal of superoxide radicals

Members (sub-pathways included) (16): LOC117837486, LOC117840278, LOC117840329, LOC117842508, LOC117844890, LOC117845271, LOC117848542, LOC117848893, LOC117850226, LOC117850833, LOC117854168, LOC117854476, LOC117857405, LOC117860239, LOC117860655, SEVIR_4G012100v2
Oryza sativa Japonica Group genes: CPK13, CPK5, RBOHE, RBOHF